# Cell cycle organisation > DNA replication > initiation

Organism: Chenopodium quinoa
Source: MapMan bin assignment (PLAZA 5.0)

Cell cycle organisation > DNA replication > initiation > auxiliary factor (CDC45) (2):
- AUR62038821
- AUR62043704

Cell cycle organisation > DNA replication > initiation > MCM8-9 auxiliary complex (4):
- AUR62040504
- AUR62010162
- LOC110681741 (probable DNA helicase MCM9)
- LOC110702716 (probable DNA helicase MCM8)

Cell cycle organisation > DNA replication > initiation > CDC45-recruitment factor (MCM10) (3):
AUR62010046 LOC110739306 LOC110740151

Cell cycle organisation > DNA replication > initiation > replicated DNA checkpoint protein (TopBP1) (2):
- LOC110733066 (BRCT domain-containing protein At4g02110-like)
- LOC110734320 (BRCT domain-containing protein At4g02110-like)

Cell cycle organisation > DNA replication > initiation > GINS DNA replication fork maintenance complex (7):
AUR62005173 AUR62012091 AUR62039263 LOC110682815 LOC110696468 LOC110715305 LOC110736883

Identifier: 13.2.2
Parent bin: Cell cycle organisation > DNA replication
Child terms with annotated genes: Cell cycle organisation > DNA replication > initiation > auxiliary factor (CDC45) (2); Cell cycle organisation > DNA replication > initiation > MCM8-9 auxiliary complex (4); Cell cycle organisation > DNA replication > initiation > CDC45-recruitment factor (MCM10) (3); Cell cycle organisation > DNA replication > initiation > replicated DNA checkpoint protein (TopBP1) (2); Cell cycle organisation > DNA replication > initiation > GINS DNA replication fork maintenance complex (7)
